Non-homologous end-joining - Ptychodera flava
KEGG pathway pfll03450
Organism: Ptychodera flava (Eukaryotes > Animals > other Deuterostomes > Hemichordates)
Projected from a reference pathway through KEGG orthologs, so not all of it need apply to this organism.
Class: Genetic Information Processing > Replication and repair

[Genes]
* 139129695: X-ray repair cross-complementing protein 6-like [K10884]
* 139130884: X-ray repair cross-complementing protein 6-like [K10884]
* 139115532: X-ray repair cross-complementing protein 5-like [K10885]
* 139134599: protein artemis-like isoform X1 [K10887; EC 3.1.-.-]
* 139151947: DNA-dependent protein kinase catalytic subunit-like [K06642; EC 2.7.11.1]
* 139120387: DNA polymerase lambda-like [K03512; EC 2.7.7.7, 4.2.99.-]
* 139120792: DNA nucleotidylexotransferase-like isoform X1 [K03513; EC 2.7.7.7]
* 139143295: DNA ligase 4-like [K10777; EC 6.5.1.1]
* 139140250: DNA repair protein XRCC4-like isoform X1 [K10886]
* 139128519: non-homologous end-joining factor 1-like [K10980]
* 139134780: DNA repair protein RAD50.L-like [K10866; EC 3.6.-.-]
* 139129722: double-strand break repair protein MRE11-like isoform X1 [K10865]
* 139147985: LOW QUALITY PROTEIN: flap endonuclease 1-like [K04799; EC 3.1.-.-]
* 139148010: flap endonuclease 1-like [K04799; EC 3.1.-.-]
